Organism: Qipengyuania soli. Proteins placed by automatic annotation (unreviewed entries).

Other members. Genes: efp (IRL76_04650, A0A7S8F621)

Pathway: polypeptide chain elongation (protein biosynthesis) in Qipengyuania soli.
